Organism: Amborella trichopoda
Source: MapMan bin assignment (PLAZA 5.0)

Genes assigned to this bin (1):
- ATR1154G043

MapMan bin: Protein homeostasis > ubiquitin-proteasome system > 26S proteasome > 19S regulatory particle > ATPase components > regulatory component RPT4
Identifier: 19.2.5.2.1.4
Parent bin: Protein homeostasis > ubiquitin-proteasome system > 26S proteasome > 19S regulatory particle > ATPase components
